GON4L: predicted functional interactions
Reactome functional interaction network. Organism: Homo sapiens.

GON4L has a predicted functional interaction (classifier score) with ASH1L (0.92), POGK (0.88), SBNO1 (0.88).